L-phenylalanine degradation in Hebeloma cylindrosporum

Class: Amino-acid degradation. Proteins placed by automatic annotation (unreviewed entries).

Other members. Genes: M413DRAFT_198003 (A0A0C3C6X2)
